Organism: Canis familiaris

Inferred computationally, by protein orthology, from the curated human pathway; names of forms and residue numbers follow that pathway's proteins.

Steps in order, forming a cycle whose starting point here is arbitrary:

Step 1. Enzyme-bound ATP is released
Inputs: ATPase:ATP [mitochondrial inner membrane] + 3 H+ [mitochondrial intermembrane space]
Outputs: 3 H+ [mitochondrial matrix] + ATP [mitochondrial matrix] + F1Fo ATP synthase [mitochondrial inner membrane]
Enzyme or catalyst: ATPase:ATP [mitochondrial inner membrane], proton transmembrane transporter activity (active unit: F1Fo ATP synthase)
Where:
  ATPase:ATP = complex of ATP, F1Fo ATP synthase
  F1Fo ATP synthase = complex of ATP5S tetramer, ATPase CF(1), ATPase CF(0), ATP5PO
  ATP5S tetramer = complex of 4 DMAC2L
  ATPase CF(1) = complex of ATP5F1C, 3 ATP5F1A, ATP5F1D, Ghost homologue of ATP5F1E, 3 A0A1B1X468
  ATPase CF(0) = complex of Ghost homologue of MT-ATP6, Ghost homologue of MT-ATP8, A0A8I3MKT0, Homologues of ATP5PF, ATP5MF (ATP5J2), 8 ATP synthase subunit c, ATP5MK, ATP5MJ, Homologues of ATP5PD, Homologues of ATP5MG, LOC119872230
  Homologues of ATP5PF = any of A0A8I3NQ83, ATP5PF
  ATP synthase subunit c = any of Homologues of ATP5MC1, LOC610725, A0A8I3P9E7
  Homologues of ATP5MC1 = any of ATP5MC3(62-136), ATP5MC2(62-136), ATP5MC1(62-136)
  Homologues of ATP5PD = any of A0A8I3NTN5, E2RHH8
  Homologues of ATP5MG = any of ATP5MG, LOC102154486
References, PMID: 4517936
Follows, from another pathway: Electron transfer from reduced cytochrome c to molecular oxygen; NADH enters the respiratory chain at Complex I
Next: step 2
Leads on, in another pathway, to: ADP-ATP translocase maintains a high ADP:ATP ratio in the matrix

Step 2. ADP and Pi bind to ATPase
Inputs: ADP [mitochondrial matrix] + Pi [mitochondrial matrix] + F1Fo ATP synthase [mitochondrial inner membrane]
Outputs: ATPase:ADP:Pi [mitochondrial inner membrane]
Where:
  ATPase:ADP:Pi = complex of ADP, Pi, F1Fo ATP synthase
References, PMID: 4517936
Follows, from another pathway: ADP-ATP translocase maintains a high ADP:ATP ratio in the matrix
Next: step 3

Step 3. ATPase synthesizes ATP
Inputs: ATPase:ADP:Pi [mitochondrial inner membrane]
Outputs: ATPase:ATP [mitochondrial inner membrane] + H2O [mitochondrial matrix]
Enzyme or catalyst: ATPase:ADP:Pi [mitochondrial inner membrane], proton-transporting ATP synthase activity, rotational mechanism (active unit: F1Fo ATP synthase) (EC 7.1.2.2)
References, PMID: 4517936
Next: step 1

Participating genes (22): A0A1B1X468, A0A8I3MKT0, A0A8I3NQ83, A0A8I3NTN5, A0A8I3P9E7, ATP5F1A, ATP5F1C, ATP5F1D, ATP5J2, ATP5MC1, ATP5MC2, ATP5MC3, ATP5MG, ATP5MJ, ATP5MK, ATP5PF, ATP5PO, DMAC2L, E2RHH8, LOC102154486, LOC119872230, LOC610725

Name of the pathway: Formation of ATP by chemiosmotic coupling
Reactome R-CFA-163210; GO: proton motive force-driven mitochondrial ATP synthesis (GO:0042776)

Parent pathway: Aerobic respiration and respiratory electron transport

References, PMID: 4517936, 37244256, 38396915, 35330152, 21874297